Cell division > cell cycle organisation > sister chromatid separation > cohesin establishment
Arabidopsis thaliana, MapMan bin assignment (MapMan store resource 532)

Identifier: 13.2.5.3
Parent bin: Cell division > cell cycle organisation > sister chromatid separation
Child terms with annotated genes: Cell division > cell cycle organisation > sister chromatid separation > cohesin establishment > cohesin cofactor (WAPL) (2); Cell division > cell cycle organisation > sister chromatid separation > cohesin establishment > cohesin cofactor (PDS5) (5); Cell division > cell cycle organisation > sister chromatid separation > cohesin establishment > N-acetyltransferase cohesin cofactor (CTF7) (1)

Cell division > cell cycle organisation > sister chromatid separation > cohesin establishment > cohesin cofactor (WAPL) (2):
AT1G11060, AT1G61030

Cell division > cell cycle organisation > sister chromatid separation > cohesin establishment > cohesin cofactor (PDS5) (5):
AT1G77600, AT5G47690, AT4G31880, AT1G80810, AT1G15940

Cell division > cell cycle organisation > sister chromatid separation > cohesin establishment > N-acetyltransferase cohesin cofactor (CTF7) (1):
CTF7
